Organism: Mycena sanguinolenta. Proteins placed by automatic annotation (unreviewed entries).

Member: 3-hydroxyisobutyrate dehydrogenase (EC 1.1.1.31). Genes: MSAN_01280900 (A0A8H7D5C0)
  3-hydroxy-2-methylpropanoate + NAD(+) = 2-methyl-3-oxopropanoate + NADH + H(+) [RHEA:17681]

Pathway: L-valine degradation (amino-acid degradation) in Mycena sanguinolenta.
